DNA replication in Halobacillus trueperi

Class: Genetic information processing. Proteins placed by automatic annotation (unreviewed entries).

Member: ribonucleoside-diphosphate reductase (EC 1.17.4.1). Genes: DYE48_18820 (A0A3E0J0Q8), DYE48_18825 (A0A3E0J0R5)
  a 2'-deoxyribonucleoside 5'-diphosphate + [thioredoxin]-disulfide + H2O = a ribonucleoside 5'-diphosphate + [thioredoxin]-dithiol [RHEA:23252]
